MapMan bin: RNA biosynthesis > RNA polymerase II-dependent transcription > RNA polymerase-II assembly and nuclear import > nuclear import factor (RIMA)
Species: Cucumis sativus L.
Database: MapMan bin assignment (PLAZA 5.0)
Identifier: 15.3.1.2
Parent bin: RNA biosynthesis > RNA polymerase II-dependent transcription > RNA polymerase-II assembly and nuclear import

Genes assigned to this bin (1):
- CsaV3_4G002430
